Organism: Solanum lycopersicum

Ligands in cell-cell communication lists:
1. K4CC92: listed by PlantPhoneDB; from orthologs

Receptor: K4DEX4